Lipoprotein biosynthesis (diacylglyceryl transfer) in Macrococcus brunensis

Class: Protein modification. Proteins placed by automatic annotation (unreviewed entries).

Member: phosphatidylglycerol--prolipoprotein diacylglyceryl transferase (EC 2.5.1.145). Genes: lgt (ERX27_00295, A0A4V3BDL4)
  L-cysteinyl-[prolipoprotein] + a 1,2-diacyl-sn-glycero-3-phospho-(1'-sn-glycerol) = an S-1,2-diacyl-sn-glyceryl-L-cysteinyl-[prolipoprotein] + sn-glycerol 1-phosphate + H(+) [RHEA:56712]
